Organism: Pasteurella dagmatis ATCC 43325. Proteins placed by automatic annotation (unreviewed entries).

Sub-pathway: 1-deoxy-D-xylulose 5-phosphate from D-glyceraldehyde 3-phosphate and pyruvate
Step 1 of 1: 1-deoxy-D-xylulose-5-phosphate synthase (EC 2.2.1.7). Genes: dxs (HMPREF0621_1445, C9PR21)
  D-glyceraldehyde 3-phosphate + pyruvate + H(+) = 1-deoxy-D-xylulose 5-phosphate + CO2 [RHEA:12605]

Pathway: 1-deoxy-D-xylulose 5-phosphate biosynthesis (metabolic intermediate biosynthesis) in Pasteurella dagmatis ATCC 43325.
